Carbohydrate metabolism > starch metabolism > granule initiation > initiation factor (PTST3)
Solanum lycopersicum, MapMan bin assignment (PLAZA 5.0)

Identifier: 3.2.1.2
Parent bin: Carbohydrate metabolism > starch metabolism > granule initiation

Genes assigned to this bin (1):
- LOC101260965 (protein PTST homolog 3, chloroplastic)
